Organism: Methanogenium organophilum DSM 3596, genome GCF_026684035.1 (Euryarchaeota); 6 of 18 orthologous groups of one pathway present.

- GldA, Glycerol dehydrogenase (COG0371; EC 1.1.1.6): OU421_RS10115 (WP_268185975.1, 359 aa)
  glycerol + NAD(+) = dihydroxyacetone + NADH + H(+)
- PksG, 3-hydroxy-3-methylglutaryl CoA synthase (COG3425; EC 2.3.3.10): OU421_RS08185 (WP_268185607.1, 349 aa)
  acetoacetyl-CoA + acetyl-CoA + H2O = (3S)-3-hydroxy-3-methylglutaryl-CoA + CoA + H(+)
- HMG1, Hydroxymethylglutaryl-CoA reductase (COG1257; EC 1.1.1.34): OU421_RS08210 (WP_268185612.1, 402 aa)
  (R)-mevalonate + 2 NADP(+) + CoA = (3S)-3-hydroxy-3-methylglutaryl-CoA + 2 NADPH + 2 H(+)
- ERG12, Mevalonate kinase (COG1577; EC 2.7.1.36): OU421_RS12785 (WP_268186492.1, 299 aa)
  (R)-mevalonate + ATP = (R)-5-phosphomevalonate + ADP + H(+)
- LldD, Isopentenyl-diphosphate delta-isomerase (COG1304; EC 5.3.3.2): OU421_RS12775 (WP_268186490.1, 346 aa)
  isopentenyl diphosphate = dimethylallyl diphosphate
- IspA, Geranylgeranyl pyrophosphate synthase (COG0142; EC 2.5.1.10): OU421_RS12765 (WP_268187929.1, 321 aa)
  isopentenyl diphosphate + (2E)-geranyl diphosphate = (2E,6E)-farnesyl diphosphate + diphosphate
Not found in this genome: GlpA (COG0578), GpsA (COG0240), DAK1 (COG2376), ERG8 (COG3890), MVD1 (COG3407), Idi (COG1443), Dxr (COG0743), IspD (COG1211), IspE (COG1947), IspF (COG0245), IspG (COG0821), IspH (COG0761)

Pathway or system: Isoprenoid biosynthesis.
